MapMan bin: Vesicle trafficking > Golgi-ER retrograde trafficking
Species: Populus trichocarpa
Database: MapMan bin assignment (PLAZA 5.0)
Identifier: 22.2
Parent bin: Vesicle trafficking
Child terms with annotated genes: Vesicle trafficking > Golgi-ER retrograde trafficking > Coat protein I (COPI) coatomer machinery (14); Vesicle trafficking > Golgi-ER retrograde trafficking > protein cargo receptor activities (18); Vesicle trafficking > Golgi-ER retrograde trafficking > vesicle tethering (17)

Vesicle trafficking > Golgi-ER retrograde trafficking > Coat protein I (COPI) coatomer machinery (14):
LOC18094824, LOC18095292, LOC18096792, LOC18100737, LOC7461211, LOC7462537, LOC7464033, LOC7472972, LOC7476239, LOC7481806, LOC7482196, LOC7483508, LOC7484772, LOC7485150

Vesicle trafficking > Golgi-ER retrograde trafficking > protein cargo receptor activities (18):
- LOC18095920 (protein disulfide-isomerase 5-4)
- LOC18096631 (uncharacterized LOC18096631)
- LOC18103339 (ER lumen protein-retaining receptor)
- LOC7453738 (uncharacterized LOC7453738)
- LOC7454364 (protein RER1B)
- LOC7461228 (protein RER1A)
- LOC7462592 (protein RER1A)
- LOC7463814 (ER lumen protein-retaining receptor A)
- LOC7464020 (protein RER1A)
- LOC7470000 (protein RER1A)
- LOC7470937 (protein disulfide-isomerase 5-4)
- LOC7471945 (protein RER1B)
- LOC7473021 (uncharacterized LOC7473021)
- LOC7479616 (uncharacterized LOC7479616)
- LOC7486609 (uncharacterized LOC7486609)
- LOC7489750 (protein RER1A)
- LOC7492008 (ER lumen protein-retaining receptor)
- Potri.002G094400

Vesicle trafficking > Golgi-ER retrograde trafficking > vesicle tethering (17):
LOC18098435 LOC18105799 LOC7460658 LOC7463119 LOC7464293 LOC7464525 LOC7464804 LOC7466299 LOC7470682 LOC7474385 LOC7479201 LOC7480721 LOC7484468 LOC7487744 LOC7489304 LOC7489406 LOC7489873
